(R,R)-butane-2,3-diol biosynthesis in Weissella cibaria

Class: Polyol metabolism. Proteins placed by automatic annotation (unreviewed entries).

Sub-pathway: (R,R)-butane-2,3-diol from pyruvate
Step 2 of 3: acetolactate decarboxylase (EC 4.1.1.5). Genes: aldC (QX99_00360, A0A0D1JKU6), aldB (QX99_01451, A0A0D1LHS7)
  (2S)-2-acetolactate + H(+) = (R)-acetoin + CO2 [RHEA:21580]
